A KEGG organism pathway
Organism: Picrophilus oshimae (Prokaryotes > Archaea > Thermoplasmatota > Picrophilus)
Projected from a reference pathway through KEGG orthologs, so not all of it need apply to this organism.

Genes:
  PTO0149: aspartate racemase [K01779; EC 5.1.1.13]

Name of this pathway: Nonribosomal peptide structures - Picrophilus oshimae
KEGG pathway pto01054
Class: Metabolism > Metabolism of terpenoids and polyketides
